Organism: Rattus norvegicus

Inferred computationally, by protein orthology, from the curated human pathway; names of forms and residue numbers follow that pathway's proteins.

Steps in order:

Reaction 1: Loading of GABA into clathrin sculpted GABA transport vesicle lumen
Reaction: GABA [cytosol] -> GABA [clathrin-sculpted gamma-aminobutyric acid transport vesicle lumen]
Catalyst: Slc32a1 [clathrin-sculpted gamma-aminobutyric acid transport vesicle membrane], amino acid transmembrane transporter activity
Where:
  GABA = gamma-aminobutyric acid zwitterion
Evidence (PubMed): 12750892
Follows, from another pathway: Synthesis of GABA by GAD2; GAT1-3 mediate Na+/Cl- dependent GABA transport; SLC6A12 (BGT-1)-mediated uptake of GABA and betaine
Next: step 2

Reaction 2: GABA loaded synaptic vesicle Docking and Priming
Reaction: Stxbp1 [cytosol] + GABA Loaded synaptic vesicle [clathrin-sculpted gamma-aminobutyric acid transport vesicle membrane] + RIMS1 [cytosol] + Stx1a [plasma membrane] + SNAP25 {S-palmitoyl-L-cysteine at 85, S-palmitoyl-L-cysteine at 88, S-palmitoyl-L-cysteine at 90, S-palmitoyl-L-cysteine at 92} [plasma membrane] + CPLX1 [cytosol] -> Docked GABA loaded synaptic vesicle [cytosol]
Catalyst: GABA Loaded synaptic vesicle [clathrin-sculpted gamma-aminobutyric acid transport vesicle membrane], SNARE binding
Where:
  GABA Loaded synaptic vesicle = complex of Slc32a1, RAB3A, GABA, VAMP2, SYT1, PXLP-GAD dimers, HSPA8, DNAJC5
  PXLP-GAD dimers = any of PXLP-K396-GAD2 dimer, PXLP-GAD1:PXLP-GAD2
  PXLP-K396-GAD2 dimer = complex of 2 PXLP-K396-GAD2 (Gad2)
  PXLP-K396-GAD2 (Gad2): with N6-pyridoxal phosphate-L-lysine at 396
  PXLP-GAD1:PXLP-GAD2 = complex of PXLP-K405-GAD1 (Gad1), PXLP-K396-GAD2 (Gad2)
  PXLP-K405-GAD1 (Gad1): with N6-pyridoxal phosphate-L-lysine at 405
  Docked GABA loaded synaptic vesicle = complex of Stxbp1, GABA Loaded synaptic vesicle, RIMS1, Stx1a, SNAP25 {S-palmitoyl-L-cysteine at 85, S-palmitoyl-L-cysteine at 88, S-palmitoyl-L-cysteine at 90, S-palmitoyl-L-cysteine at 92}, CPLX1
Evidence (PubMed): 16722236
Next: step 3

Reaction 3: Release of GABA at the synapse
Reaction: Docked GABA loaded synaptic vesicle [cytosol] + Ca2+ [cytosol] -> Stxbp1 [cytosol] + SNARE complex:Ca2+ [plasma membrane] + PXLP-GAD dimers [plasma membrane] + RAB3A [plasma membrane] + SYT1 [plasma membrane] + RIMS1 [cytosol] + GABA [extracellular region] + DNAJC5 [plasma membrane] + HSPA8 [plasma membrane] + Slc32a1 [plasma membrane] + CPLX1 [cytosol]
Catalyst: Docked GABA loaded synaptic vesicle [cytosol], SNARE binding
Where:
  SNARE complex:Ca2+ = complex of Ca2+, SNARE complex
  SNARE complex = complex of Stx1a, VAMP2, SNAP25 {S-palmitoyl-L-cysteine at 85, S-palmitoyl-L-cysteine at 88, S-palmitoyl-L-cysteine at 90, S-palmitoyl-L-cysteine at 92}
Evidence (PubMed): 11017172, 19375301, 12750892
Leads on, in another pathway, to: GABAB heterodimeric receptor binds GABA

Participating genes (sub-pathways included) (19): Abat, Aldh5a1, Cplx1, Dnajc5, Gad1, Gad2, Hspa8, Rab3a, Rims1, Slc32a1, Slc6a1, Slc6a11, Slc6a12, Slc6a13, Snap25, Stx1a, Stxbp1, Syt1, Vamp2

Pathway: GABA synthesis, release, reuptake and degradation
Reactome R-RNO-888590

Part of: Neurotransmitter release cycle
Contains the pathways:
- Reuptake of GABA
- Degradation of GABA
- GABA synthesis

Evidence (PubMed): 19428801, 16787421